UMP biosynthesis via salvage pathway in Zea mays

Class: Pyrimidine metabolism. Proteins placed by automatic annotation (unreviewed entries).

Sub-pathway: UMP from uridine
Step 1 of 1: uridine/cytidine kinase (EC 2.7.1.48). Genes: B6TBN0, LOC103655002 (K7UTD0), LOC103626500 (A0A1D6GXN5), LOC100191860 (A0A804LTZ5)
  uridine + ATP = UMP + ADP + H(+) [RHEA:16825]
  cytidine + ATP = CMP + ADP + H(+) [RHEA:24674]
Step 1 of 1: uridine/cytidine kinase (EC 2.7.1.48). Genes: B4FAF6, B4FSS7, B6T7J2, LOC103626500 (A0A1D6GXN7)
  cytidine + ATP = CMP + ADP + H(+) [RHEA:24674]
  uridine + ATP = UMP + ADP + H(+) [RHEA:16825]

Not placed at a step:
Other members. Genes: B4FR28, B6U5U2, LOC100191860 (A0A804LTZ6), LOC100282453 (A0A804MPN0), LOC103655002 (A0A804P5P7), LOC100284489 (A0A804PZS9), LOC100286008 (A0A804RH89)
